Chlorocyclohexane and chlorobenzene degradation - Agrobacterium radiobacter
KEGG pathway arai00361
Organism: Agrobacterium radiobacter (Prokaryotes > Bacteria > Alphaproteobacteria > Agrobacterium)
Derived from the reference map by orthology, which does not show that the pathway is active here.
Only part of this genome's gene assignments is listed here.
Class: Metabolism > Xenobiotics biodegradation and metabolism

## Reactions
* 2-Chloromaleylacetate => 2-Maleylacetate. 2-Chloromaleylacetate + NADH <=> 2-Maleylacetate + NAD+ + Cl- (R05355, EC 1.3.1.32). Catalysed by maleylacetate reductase: graC (ACN9MK_11035).
* Benzene-1,2,4-triol => 2-Maleylacetate. Benzene-1,2,4-triol + Oxygen <=> 2-Maleylacetate (R03891, EC 1.13.11.37). Catalysed by hydroxyquinol 1,2-dioxygenase: graB (ACN9MK_11030).
* 2,5-Dichloro-carboxymethylenebut-2-en-4-olide => 2,5-Dichloro-4-oxohex-2-enedioate. 2,5-Dichloro-carboxymethylenebut-2-en-4-olide + H2O <=> 2,5-Dichloro-4-oxohex-2-enedioate (R06835, EC 3.1.1.45). Catalysed by carboxymethylenebutenolidase: ACN9MK_01300.
* 2,5-Dichloro-4-oxohex-2-enedioate => 2-Chloro-3-oxoadipate. 2,5-Dichloro-4-oxohex-2-enedioate + 2 NADH + 2 H+ <=> 2-Chloro-3-oxoadipate + Hydrochloric acid + 2 NAD+ (R06848, EC 1.3.1.32). Catalysed by maleylacetate reductase: graC.
* cis-2-Chloro-4-carboxymethylenebut-2-en-1,4-olide => 2-Chloromaleylacetate. cis-2-Chloro-4-carboxymethylenebut-2-en-1,4-olide + H2O <=> 2-Chloromaleylacetate (R05511, EC 3.1.1.45). Catalysed by carboxymethylenebutenolidase: ACN9MK_01300.
* trans-4-Carboxymethylenebut-2-en-4-olide => 2-Maleylacetate. trans-4-Carboxymethylenebut-2-en-4-olide + H2O <=> 2-Maleylacetate (R06838, EC 3.1.1.45). Catalysed by carboxymethylenebutenolidase: ACN9MK_01300.
* cis-4-Carboxymethylenebut-2-en-4-olide => 2-Maleylacetate. cis-4-Carboxymethylenebut-2-en-4-olide + H2O <=> 2-Maleylacetate (R03893, EC 3.1.1.45). Catalysed by carboxymethylenebutenolidase: ACN9MK_01300.
* Protoanemonin => cis-Acetylacrylate. Protoanemonin + H2O <=> cis-Acetylacrylate (R05510, EC 3.1.1.45). Catalysed by carboxymethylenebutenolidase: ACN9MK_01300.
* 4-Chlorocatechol => 5-Chloro-2-hydroxymuconic semialdehyde. 4-Chlorocatechol + Oxygen <=> 5-Chloro-2-hydroxymuconic semialdehyde (R05406, EC 1.13.11.2). Catalysed by catechol 2,3-dioxygenase: ACN9MK_02195, ACN9MK_02690.
* 2,3,5-Trichlorodienelactone => 2,3,5-Trichloromaleylacetate. 2,3,5-Trichlorodienelactone + H2O <=> 2,3,5-Trichloromaleylacetate (R09136, EC 3.1.1.45). Catalysed by carboxymethylenebutenolidase: ACN9MK_01300.
* 2,3,5-Trichloromaleylacetate => 2,4-Dichloro-3-oxoadipate. 2,3,5-Trichloromaleylacetate + 2 NADH + 2 H+ <=> 2,4-Dichloro-3-oxoadipate + 2 NAD+ + Hydrochloric acid (R09137, EC 1.3.1.32). Catalysed by maleylacetate reductase: graC.
* 2,3,5-Trichloromaleylacetate => 2,4-Dichloro-3-oxoadipate. 2,3,5-Trichloromaleylacetate + 2 NADPH + 2 H+ <=> 2,4-Dichloro-3-oxoadipate + 2 NADP+ + Hydrochloric acid (R09138, EC 1.3.1.32). Catalysed by maleylacetate reductase: graC.
